GMP biosynthesis in Trujillonella endophytica

Class: Purine metabolism. Proteins placed by automatic annotation (unreviewed entries).

Sub-pathway: GMP from XMP (L-Gln route)
Step 1 of 1: GMP synthase (glutamine-hydrolyzing) (EC 6.3.5.2). Genes: guaA (SAMN05660991_01259, A0A1H8RQ12)
  XMP + L-glutamine + ATP + H2O = GMP + L-glutamate + AMP + diphosphate + 2 H(+) [RHEA:11680]
